D-xylose degradation I

Organism: Zea mays B73
Source: MaizeGDB_E2P2_B73 E2P2 pathway table (computationally predicted pathway/genome database)

Identifier: XYLCAT-PWY
Synonyms: D-xylose catabolism
Pathway class: D-xylose Degradation
Linked pathways: D-xylulose 5-phosphate -> pentose phosphate pathway (non-oxidative branch)
Evidence in the reference record: experimental

Reactions in order:
1. α-D-xylopyranose <=> α-D-xylulofuranose (EC 5.3.1.5; XYLISOM-RXN)
   enzyme: xylose isomerase, encoded by Zm00001eb059010, Zm00001eb101000, Zm00001eb111020, Zm00001eb140760, Zm00001eb194710, Zm00001eb265380, Zm00001eb330180, Zm00001eb347580, Zm00001eb349350
2. D-xylulose + ATP => H+ + D-xylulose 5-phosphate + ADP (EC 2.7.1.17; XYLULOKIN-RXN)
   enzyme: xylulokinase, encoded by Zm00001eb109880

Genes (10): Zm00001eb059010, Zm00001eb101000, Zm00001eb111020, Zm00001eb140760, Zm00001eb194710, Zm00001eb265380, Zm00001eb330180, Zm00001eb347580, Zm00001eb349350, Zm00001eb109880
